MapMan bin: protein > degradation > ubiquitin > E3 > SCF > SKP
Species: Physcomitrium patens
Database: MapMan bin assignment (MapMan 3, cosmoss V1.6)
Identifier: 29.5.11.4.3.1
Parent bin: protein > degradation > ubiquitin > E3 > SCF

Genes assigned to this bin (8):
Pp1s68_186V6.1, Pp1s68_186V6.2, Pp1s68_186V6.3, Pp1s7_342V6.1, Pp1s28_148V6.1, Pp1s49_174V6.1, Pp1s9_292V6.1, Pp1s424_27V6.1
